Viral life cycle - HIV-1 - Vibrio alfacsensis
KEGG pathway vaf03250
Organism: Vibrio alfacsensis (Prokaryotes > Bacteria > other Gammaproteobacteria > Vibrio)
Derived from the reference map by orthology, which does not show that the pathway is active here.
Class: Genetic Information Processing > Information processing in viruses

Genes
- D1115_03855: peptidyl-prolyl cis-trans isomerase [K03767; EC 5.2.1.8]
